Purine salvage in Tateyamaria omphalii DOK1-4

Genome GCF_001969365.1 (Alphaproteobacteria); 5 of 5 orthologous groups present.

- DeoD, Purine-nucleoside phosphorylase (COG0813; EC 2.4.2.1): BWR18_RS01100 (WP_076626321.1, 234 aa)
- XapA, Purine nucleoside phosphorylase (COG0005; EC 2.4.2.1): BWR18_RS10500 (WP_076628064.1, 290 aa)
- Apt, Adenine/guanine phosphoribosyltransferases (COG0503; EC 2.4.2.7): BWR18_RS10510 (WP_076628068.1, 176 aa)
- HptA, Hypoxanthine-guanine phosphoribosyltransferase (COG0634; EC 2.4.2.8): BWR18_RS07860 (WP_076630190.1, 178 aa)
- Hpt1, Hypoxanthine phosphoribosyltransferase (COG2236; EC  2.4.2.8;EC 2.4.2.22): BWR18_RS08300 (WP_076627537.1, 167 aa)
